Organism: Methylobacterium soli. Proteins placed by automatic annotation (unreviewed entries).

Sub-pathway: L-homoserine from L-aspartate
Step 1 of 3: aspartate kinase (EC 2.7.2.4). Genes: F6X53_29785 (A0A6L3SR45)
  L-aspartate + ATP = 4-phospho-L-aspartate + ADP [RHEA:23776]
Step 2 of 3: aspartate-semialdehyde dehydrogenase (EC 1.2.1.11). Genes: asd (F6X53_07450, A0A6L3T1Z6)
  L-aspartate 4-semialdehyde + phosphate + NADP(+) = 4-phospho-L-aspartate + NADPH + H(+) [RHEA:24284]

Sub-pathway: L-methionine from L-homocysteine (MetH route)
Step 1 of 1: methionine synthase (EC 2.1.1.13). Genes: metH (F6X53_09895, A0A6L3T1B8)
  (6S)-5-methyl-5,6,7,8-tetrahydrofolate + L-homocysteine = (6S)-5,6,7,8-tetrahydrofolate + L-methionine [RHEA:11172]

Sub-pathway: O-acetyl-L-homoserine from L-homoserine
Step 1 of 1: homoserine O-acetyltransferase (EC 2.3.1.31). Genes: metXA (F6X53_24430, A0A6L3SVS3)
  L-homoserine + acetyl-CoA = O-acetyl-L-homoserine + CoA [RHEA:13701]

Not placed at a step:
Other members. Genes: F6X53_13740 (A0A6L3T159)

Pathway: L-methionine biosynthesis via de novo pathway (amino-acid biosynthesis) in Methylobacterium soli.
